ADP-L-glycero-beta-D-manno-heptose biosynthesis in Shigella dysenteriae Sd197

Class: Nucleotide-sugar biosynthesis. Proteins placed by automatic annotation (unreviewed entries).

Sub-pathway: ADP-L-glycero-beta-D-manno-heptose from D-glycero-beta-D-manno-heptose 7-phosphate
Step 2 of 4: D-glycero-beta-D-manno-heptose 1,7-bisphosphate 7-phosphatase (EC 3.1.3.82). Genes: yaeD (SDY_0219, Q32JQ7)
  D-glycero-beta-D-manno-heptose 1,7-bisphosphate + H2O = D-glycero-beta-D-manno-heptose 1-phosphate + phosphate [RHEA:28518]
